One subsystem of AGORA2 Paenibacillus barengoltzii G22, a genome-scale metabolic model of Paenibacillus barengoltzii G22, version 2.01: 6 reactions and 14 genes.
Reactions are grouped by the subsystem they have in other AGORA2 strains.

1. Adenosine phosphosulfate reductase (Menaquinol), EC 1.8.4.8
   Menaquinol 8 + Phosphoadenosine phosphosulfate => 2 H+ + Menaquinone 8 + adenosine 3,5-bismonophosphate(4-) + Sulfite  (cytoplasm)
   Genes: 1235795.3.70_12.peg

2. Thiosulfate thiol sulfurtransferase
   2 Reduced glutathione + thiosulfate(2-) <=> Oxidized glutathione + Hydrogen sulfide + Sulfite  (cytoplasm)
   Genes: g.31355.CDS.38 or g.31355.CDS.639 or g.31355.CDS.4253

3. Sulfate adenyltransferase, EC 2.7.7.4
   ATP + GTP + H2O + sulfate => 5-adenylyl sulfate(2-) + GDP + phosphate + Diphosphate  (cytoplasm)
   Genes: 1235795.3.peg.71

4. FMN-dependent monooxygenase taurine
   Reduced FMN + O2 + Taurine => Aminoacetaldehyde + FMN + H2O + H+ + Sulfite  (cytoplasm)
   Genes: g.31355.CDS.1312

5. AMP,sulfite:thioredoxin-disulfide oxidoreductase(adenosine-5-phosphosulfate-forming), EC 1.8.4.10
   H2O + Phosphoadenosine phosphosulfate + Reduced thioredoxin => AMP + 2 H+ + phosphate + Sulfite + Oxidized thioredoxin  (cytoplasm)
   Genes: g.31355.CDS.931 and g.31355.CDS.931

6. Thioredoxin reductase (EC 1.8.1.9)
   H+ + NADPH + Oxidized thioredoxin <=> NADP+ + Reduced thioredoxin  (cytoplasm)
   Genes: g.31355.CDS.2999 or g.31355.CDS.1870 or g.31355.CDS.597 or g.31355.CDS.403 or g.31355.CDS.3172 or g.31355.CDS.1989 or g.31355.CDS.1363

Genes: 1235795.3.70_12.peg, g.31355.CDS.931, 1235795.3.peg.71, g.31355.CDS.1312, g.31355.CDS.2999, g.31355.CDS.1870, g.31355.CDS.597, g.31355.CDS.403, g.31355.CDS.3172, g.31355.CDS.1989, g.31355.CDS.1363, g.31355.CDS.38, g.31355.CDS.639, g.31355.CDS.4253

Subsystem: Sulfur metabolism